Regulon: Lus10023540.g targets
Species: Linum usitatissimum
Database: PlantRegMap
Method: promoter scan with the factor's binding motif, no further support

Genes with the motif in their promoter (1434):
Lus10000011.g, Lus10000022.g, Lus10000081.g, Lus10000083.g, Lus10000109.g, Lus10000139.g, Lus10000169.g, Lus10000199.g, Lus10000252.g, Lus10000253.g, Lus10000269.g, Lus10000315.g, Lus10000360.g, Lus10000377.g, Lus10000397.g, Lus10000400.g, Lus10000407.g, Lus10000473.g, Lus10000496.g, Lus10000511.g, Lus10000516.g, Lus10000706.g, Lus10000710.g, Lus10000716.g, Lus10000740.g,
Lus10000745.g, Lus10000817.g, Lus10000820.g, Lus10000827.g, Lus10000873.g, Lus10000927.g, Lus10000938.g, Lus10000952.g, Lus10000968.g, Lus10000970.g, Lus10000971.g, Lus10001020.g, Lus10001039.g, Lus10001083.g, Lus10001094.g, Lus10001135.g, Lus10001163.g, Lus10001201.g, Lus10001280.g, Lus10001290.g, Lus10001294.g, Lus10001300.g, Lus10001337.g, Lus10001374.g, Lus10001382.g,
Lus10001389.g, Lus10001428.g, Lus10001435.g, Lus10001575.g, Lus10001576.g, Lus10001629.g, Lus10001689.g, Lus10001708.g, Lus10001719.g, Lus10001761.g, Lus10001765.g, Lus10001835.g, Lus10001847.g, Lus10001907.g, Lus10001971.g, Lus10002057.g, Lus10002080.g, Lus10002094.g, Lus10002178.g, Lus10002179.g, Lus10002185.g, Lus10002188.g, Lus10002193.g, Lus10002195.g, Lus10002197.g,
Lus10002226.g, Lus10002266.g, Lus10002274.g, Lus10002279.g, Lus10002287.g, Lus10002305.g, Lus10002308.g, Lus10002317.g, Lus10002355.g, Lus10002461.g, Lus10002484.g, Lus10002510.g, Lus10002547.g, Lus10002560.g, Lus10002651.g, Lus10002700.g, Lus10002753.g, Lus10002777.g, Lus10002812.g, Lus10002821.g, Lus10002828.g, Lus10002840.g, Lus10002871.g, Lus10002895.g, Lus10002972.g,
Lus10002973.g, Lus10002978.g, Lus10002993.g, Lus10003083.g, Lus10003084.g, Lus10003099.g, Lus10003129.g, Lus10003130.g, Lus10003147.g, Lus10003219.g, Lus10003220.g, Lus10003273.g, Lus10003288.g, Lus10003293.g, Lus10003301.g, Lus10003345.g, Lus10003346.g, Lus10003387.g, Lus10003425.g, Lus10003469.g, Lus10003470.g, Lus10003483.g, Lus10003488.g, Lus10003556.g, Lus10003622.g,
Lus10003690.g, Lus10003691.g, Lus10003707.g, Lus10003721.g, Lus10003771.g, Lus10003807.g, Lus10003857.g, Lus10003901.g, Lus10004015.g, Lus10004025.g, Lus10004026.g, Lus10004053.g, Lus10004095.g, Lus10004097.g, Lus10004104.g, Lus10004170.g, Lus10004189.g, Lus10004200.g, Lus10004227.g, Lus10004276.g, Lus10004326.g, Lus10004355.g, Lus10004361.g, Lus10004378.g, Lus10004436.g,
Lus10004459.g, Lus10004474.g, Lus10004478.g, Lus10004495.g, Lus10004545.g, Lus10004567.g, Lus10004621.g, Lus10004649.g, Lus10004765.g, Lus10004793.g, Lus10004808.g, Lus10004850.g, Lus10004890.g, Lus10004951.g, Lus10004969.g, Lus10004970.g, Lus10004991.g, Lus10005079.g, Lus10005086.g, Lus10005107.g, Lus10005126.g, Lus10005138.g, Lus10005198.g, Lus10005217.g, Lus10005248.g,
Lus10005282.g, Lus10005430.g, Lus10005450.g, Lus10005500.g, Lus10005534.g, Lus10005544.g, Lus10005580.g, Lus10005627.g, Lus10005663.g, Lus10005667.g, Lus10005737.g, Lus10005805.g, Lus10005825.g, Lus10005834.g, Lus10005884.g, Lus10005897.g, Lus10005922.g, Lus10005990.g, Lus10006014.g, Lus10006018.g, Lus10006038.g, Lus10006060.g, Lus10006070.g, Lus10006083.g, Lus10006113.g,
Lus10006139.g, Lus10006186.g, Lus10006201.g, Lus10006229.g, Lus10006302.g, Lus10006308.g, Lus10006311.g, Lus10006375.g, Lus10006403.g, Lus10006433.g, Lus10006443.g, Lus10006446.g, Lus10006467.g, Lus10006488.g, Lus10006517.g, Lus10006540.g, Lus10006544.g, Lus10006562.g, Lus10006586.g, Lus10006587.g, Lus10006607.g, Lus10006620.g, Lus10006649.g, Lus10006675.g, Lus10006773.g,
Lus10006788.g, Lus10006793.g, Lus10006804.g, Lus10006900.g, Lus10006906.g, Lus10006908.g, Lus10006925.g, Lus10006936.g, Lus10006947.g, Lus10006966.g, Lus10007014.g, Lus10007019.g, Lus10007036.g, Lus10007139.g, Lus10007144.g, Lus10007166.g, Lus10007200.g, Lus10007238.g, Lus10007255.g, Lus10007342.g, Lus10007343.g, Lus10007351.g, Lus10007371.g, Lus10007429.g, Lus10007441.g,
Lus10007520.g, Lus10007528.g, Lus10007552.g, Lus10007565.g, Lus10007619.g, Lus10007686.g, Lus10007692.g, Lus10007713.g, Lus10007744.g, Lus10007745.g, Lus10007753.g, Lus10007797.g, Lus10007851.g, Lus10007853.g, Lus10007888.g, Lus10007889.g, Lus10007971.g, Lus10007972.g, Lus10008026.g, Lus10008042.g, Lus10008044.g, Lus10008061.g, Lus10008075.g, Lus10008203.g, Lus10008204.g,
Lus10008225.g, Lus10008277.g, Lus10008304.g, Lus10008313.g, Lus10008349.g, Lus10008378.g, Lus10008397.g, Lus10008441.g, Lus10008450.g, Lus10008464.g, Lus10008490.g, Lus10008547.g, Lus10008554.g, Lus10008595.g, Lus10008702.g, Lus10008734.g, Lus10008827.g, Lus10008908.g, Lus10008916.g, Lus10008967.g, Lus10008978.g, Lus10009010.g, Lus10009056.g, Lus10009073.g, Lus10009093.g,
Lus10009094.g, Lus10009124.g, Lus10009126.g, Lus10009134.g, Lus10009174.g, Lus10009251.g, Lus10009314.g, Lus10009318.g, Lus10009332.g, Lus10009352.g, Lus10009369.g, Lus10009398.g, Lus10009402.g, Lus10009412.g, Lus10009525.g, Lus10009542.g, Lus10009552.g, Lus10009595.g, Lus10009596.g, Lus10009601.g, Lus10009667.g, Lus10009675.g, Lus10009716.g, Lus10009738.g, Lus10009754.g,
Lus10009756.g, Lus10009796.g, Lus10009822.g, Lus10009849.g, Lus10009872.g, Lus10009882.g, Lus10009921.g, Lus10009952.g, Lus10010016.g, Lus10010032.g, Lus10010140.g, Lus10010174.g, Lus10010210.g, Lus10010233.g, Lus10010262.g, Lus10010314.g, Lus10010334.g, Lus10010397.g, Lus10010400.g, Lus10010415.g, Lus10010424.g, Lus10010436.g, Lus10010483.g, Lus10010545.g, Lus10010560.g,
Lus10010605.g, Lus10010627.g, Lus10010646.g, Lus10010647.g, Lus10010671.g, Lus10010694.g, Lus10010704.g, Lus10010776.g, Lus10010789.g, Lus10010859.g, Lus10010864.g, Lus10010941.g, Lus10010949.g, Lus10011011.g, Lus10011014.g, Lus10011015.g, Lus10011051.g, Lus10011171.g, Lus10011221.g, Lus10011233.g, Lus10011250.g, Lus10011261.g, Lus10011273.g, Lus10011319.g, Lus10011344.g,
Lus10011361.g, Lus10011374.g, Lus10011389.g, Lus10011430.g, Lus10011454.g, Lus10011508.g, Lus10011515.g, Lus10011518.g, Lus10011520.g, Lus10011537.g, Lus10011543.g, Lus10011553.g, Lus10011636.g, Lus10011650.g, Lus10011707.g, Lus10011744.g, Lus10011767.g, Lus10011823.g, Lus10011824.g, Lus10011863.g, Lus10011865.g, Lus10011997.g, Lus10012118.g, Lus10012154.g, Lus10012180.g,
Lus10012190.g, Lus10012198.g, Lus10012210.g, Lus10012215.g, Lus10012255.g, Lus10012256.g, Lus10012266.g, Lus10012432.g, Lus10012446.g, Lus10012459.g, Lus10012468.g, Lus10012476.g, Lus10012491.g, Lus10012493.g, Lus10012500.g, Lus10012543.g, Lus10012586.g, Lus10012597.g, Lus10012598.g, Lus10012619.g, Lus10012657.g, Lus10012680.g, Lus10012700.g, Lus10012705.g, Lus10012752.g,
Lus10012775.g, Lus10012816.g, Lus10012817.g, Lus10012818.g, Lus10012843.g, Lus10012891.g, Lus10012894.g, Lus10012898.g, Lus10012923.g, Lus10012929.g, Lus10013009.g, Lus10013029.g, Lus10013058.g, Lus10013091.g, Lus10013124.g, Lus10013186.g, Lus10013192.g, Lus10013203.g, Lus10013213.g, Lus10013239.g, Lus10013249.g, Lus10013322.g, Lus10013325.g, Lus10013352.g, Lus10013410.g,
Lus10013474.g, Lus10013561.g, Lus10013606.g, Lus10013674.g, Lus10013677.g, Lus10013712.g, Lus10013729.g, Lus10013800.g, Lus10013803.g, Lus10013821.g, Lus10013825.g, Lus10013836.g, Lus10013848.g, Lus10013849.g, Lus10013858.g, Lus10013859.g, Lus10013869.g, Lus10013879.g, Lus10013880.g, Lus10013883.g, Lus10013960.g, Lus10013983.g, Lus10014002.g, Lus10014084.g, Lus10014093.g,
Lus10014095.g, Lus10014185.g, Lus10014195.g, Lus10014196.g, Lus10014243.g, Lus10014244.g, Lus10014257.g, Lus10014353.g, Lus10014364.g, Lus10014376.g, Lus10014384.g, Lus10014407.g, Lus10014427.g, Lus10014437.g, Lus10014529.g, Lus10014578.g, Lus10014682.g, Lus10014704.g, Lus10014774.g, Lus10014777.g, Lus10014793.g, Lus10014866.g, Lus10014983.g, Lus10014989.g, Lus10015032.g,
Lus10015097.g, Lus10015166.g, Lus10015193.g, Lus10015200.g, Lus10015208.g, Lus10015264.g, Lus10015360.g, Lus10015395.g, Lus10015404.g, Lus10015568.g, Lus10015576.g, Lus10015593.g, Lus10015613.g, Lus10015621.g, Lus10015706.g, Lus10015741.g, Lus10015758.g, Lus10015769.g, Lus10015819.g, Lus10015852.g, Lus10015886.g, Lus10015907.g, Lus10015909.g, Lus10016020.g, Lus10016022.g,
Lus10016054.g, Lus10016089.g, Lus10016133.g, Lus10016146.g, Lus10016148.g, Lus10016155.g, Lus10016187.g, Lus10016196.g, Lus10016232.g, Lus10016255.g, Lus10016348.g, Lus10016363.g, Lus10016367.g, Lus10016369.g, Lus10016444.g, Lus10016462.g, Lus10016472.g, Lus10016513.g, Lus10016520.g, Lus10016528.g, Lus10016554.g, Lus10016568.g, Lus10016667.g, Lus10016678.g, Lus10016680.g,
Lus10016688.g, Lus10016706.g, Lus10016761.g, Lus10016775.g, Lus10016777.g, Lus10016811.g, Lus10016830.g, Lus10016849.g, Lus10016962.g, Lus10016963.g, Lus10016971.g, Lus10016983.g, Lus10016984.g, Lus10016988.g, Lus10016993.g, Lus10017016.g, Lus10017024.g, Lus10017046.g, Lus10017057.g, Lus10017059.g, Lus10017065.g, Lus10017090.g, Lus10017163.g, Lus10017178.g, Lus10017233.g,
Lus10017284.g, Lus10017322.g, Lus10017350.g, Lus10017351.g, Lus10017382.g, Lus10017406.g, Lus10017408.g, Lus10017431.g, Lus10017436.g, Lus10017460.g, Lus10017492.g, Lus10017496.g, Lus10017503.g, Lus10017546.g, Lus10017573.g, Lus10017639.g, Lus10017649.g, Lus10017680.g, Lus10017681.g, Lus10017719.g, Lus10017740.g, Lus10017841.g, Lus10017868.g, Lus10017886.g, Lus10017894.g,
Lus10017935.g, Lus10017951.g, Lus10017961.g, Lus10017990.g, Lus10017992.g, Lus10018073.g, Lus10018108.g, Lus10018154.g, Lus10018181.g, Lus10018191.g, Lus10018221.g, Lus10018273.g, Lus10018277.g, Lus10018308.g, Lus10018329.g, Lus10018394.g, Lus10018462.g, Lus10018538.g, Lus10018564.g, Lus10018576.g, Lus10018604.g, Lus10018632.g, Lus10018650.g, Lus10018653.g, Lus10018696.g,
Lus10018710.g, Lus10018724.g, Lus10018731.g, Lus10018760.g, Lus10018852.g, Lus10018855.g, Lus10018856.g, Lus10018866.g, Lus10018885.g, Lus10018902.g, Lus10018928.g, Lus10018932.g, Lus10018933.g, Lus10018938.g, Lus10019024.g, Lus10019043.g, Lus10019070.g, Lus10019101.g, Lus10019122.g, Lus10019123.g, Lus10019153.g, Lus10019234.g, Lus10019280.g, Lus10019285.g, Lus10019298.g,
Lus10019300.g, Lus10019304.g, Lus10019316.g, Lus10019428.g, Lus10019434.g, Lus10019519.g, Lus10019585.g, Lus10019618.g, Lus10019626.g, Lus10019639.g, Lus10019641.g, Lus10019653.g, Lus10019755.g, Lus10019776.g, Lus10019790.g, Lus10019819.g, Lus10019821.g, Lus10019822.g, Lus10019934.g, Lus10019993.g, Lus10020045.g, Lus10020052.g, Lus10020135.g, Lus10020165.g, Lus10020178.g,
Lus10020183.g, Lus10020232.g, Lus10020275.g, Lus10020331.g, Lus10020366.g, Lus10020416.g, Lus10020429.g, Lus10020494.g, Lus10020518.g, Lus10020544.g, Lus10020551.g, Lus10020578.g, Lus10020580.g, Lus10020606.g, Lus10020639.g, Lus10020789.g, Lus10020853.g, Lus10020863.g, Lus10020994.g, Lus10021051.g, Lus10021056.g, Lus10021063.g, Lus10021085.g, Lus10021123.g, Lus10021138.g,
Lus10021190.g, Lus10021260.g, Lus10021288.g, Lus10021297.g, Lus10021306.g, Lus10021316.g, Lus10021340.g, Lus10021348.g, Lus10021358.g, Lus10021366.g, Lus10021410.g, Lus10021411.g, Lus10021419.g, Lus10021431.g, Lus10021432.g, Lus10021476.g, Lus10021530.g, Lus10021565.g, Lus10021604.g, Lus10021616.g, Lus10021641.g, Lus10021677.g, Lus10021679.g, Lus10021682.g, Lus10021800.g,
Lus10021859.g, Lus10021860.g, Lus10021884.g, Lus10021885.g, Lus10021972.g, Lus10022004.g, Lus10022014.g, Lus10022067.g, Lus10022110.g, Lus10022163.g, Lus10022238.g, Lus10022252.g, Lus10022266.g, Lus10022312.g, Lus10022412.g, Lus10022419.g, Lus10022438.g, Lus10022456.g, Lus10022471.g, Lus10022493.g, Lus10022507.g, Lus10022520.g, Lus10022532.g, Lus10022566.g, Lus10022570.g,
Lus10022578.g, Lus10022647.g, Lus10022666.g, Lus10022728.g, Lus10022762.g, Lus10022797.g, Lus10022853.g, Lus10022872.g, Lus10022877.g, Lus10022925.g, Lus10022929.g, Lus10022938.g, Lus10022948.g, Lus10022994.g, Lus10023064.g, Lus10023065.g, Lus10023159.g, Lus10023160.g, Lus10023190.g, Lus10023292.g, Lus10023314.g, Lus10023356.g, Lus10023357.g, Lus10023396.g, Lus10023399.g,
Lus10023434.g, Lus10023491.g, Lus10023519.g, Lus10023656.g, Lus10023689.g, Lus10023740.g, Lus10023751.g, Lus10023855.g, Lus10023859.g, Lus10023873.g, Lus10023879.g, Lus10023905.g, Lus10023938.g, Lus10023949.g, Lus10024051.g, Lus10024052.g, Lus10024059.g, Lus10024078.g, Lus10024084.g, Lus10024100.g, Lus10024167.g, Lus10024192.g, Lus10024194.g, Lus10024195.g, Lus10024232.g,
Lus10024283.g, Lus10024296.g, Lus10024346.g, Lus10024347.g, Lus10024370.g, Lus10024375.g, Lus10024441.g, Lus10024499.g, Lus10024537.g, Lus10024547.g, Lus10024551.g, Lus10024557.g, Lus10024643.g, Lus10024659.g, Lus10024766.g, Lus10024773.g, Lus10024774.g, Lus10024803.g, Lus10024805.g, Lus10024832.g, Lus10024849.g, Lus10024876.g, Lus10024954.g, Lus10024978.g, Lus10024986.g,
Lus10024989.g, Lus10024993.g, Lus10025037.g, Lus10025045.g, Lus10025048.g, Lus10025051.g, Lus10025062.g, Lus10025155.g, Lus10025175.g, Lus10025207.g, Lus10025235.g, Lus10025281.g, Lus10025306.g, Lus10025344.g, Lus10025347.g, Lus10025384.g, Lus10025555.g, Lus10025613.g, Lus10025621.g, Lus10025636.g, Lus10025640.g, Lus10025754.g, Lus10025764.g, Lus10025765.g, Lus10025779.g,
Lus10025793.g, Lus10025807.g, Lus10025823.g, Lus10025894.g, Lus10025905.g, Lus10025906.g, Lus10025912.g, Lus10025958.g, Lus10026063.g, Lus10026071.g, Lus10026081.g, Lus10026117.g, Lus10026126.g, Lus10026284.g, Lus10026326.g, Lus10026357.g, Lus10026372.g, Lus10026413.g, Lus10026417.g, Lus10026436.g, Lus10026486.g, Lus10026493.g, Lus10026513.g, Lus10026534.g, Lus10026566.g,
Lus10026569.g, Lus10026570.g, Lus10026591.g, Lus10026592.g, Lus10026616.g, Lus10026632.g, Lus10026634.g, Lus10026661.g, Lus10026694.g, Lus10026724.g, Lus10026727.g, Lus10026891.g, Lus10026894.g, Lus10026956.g, Lus10026966.g, Lus10026983.g, Lus10027044.g, Lus10027045.g, Lus10027104.g, Lus10027197.g, Lus10027250.g, Lus10027304.g, Lus10027331.g, Lus10027379.g, Lus10027386.g,
Lus10027391.g, Lus10027417.g, Lus10027486.g, Lus10027503.g, Lus10027544.g, Lus10027595.g, Lus10027605.g, Lus10027616.g, Lus10027673.g, Lus10027685.g, Lus10027768.g, Lus10027777.g, Lus10027864.g, Lus10027878.g, Lus10027949.g, Lus10027959.g, Lus10027968.g, Lus10027985.g, Lus10028184.g, Lus10028187.g, Lus10028204.g, Lus10028205.g, Lus10028244.g, Lus10028247.g, Lus10028265.g,
Lus10028282.g, Lus10028287.g, Lus10028289.g, Lus10028296.g, Lus10028459.g, Lus10028461.g, Lus10028511.g, Lus10028517.g, Lus10028519.g, Lus10028529.g, Lus10028562.g, Lus10028580.g, Lus10028596.g, Lus10028597.g, Lus10028600.g, Lus10028614.g, Lus10028616.g, Lus10028634.g, Lus10028658.g, Lus10028661.g, Lus10028743.g, Lus10028790.g, Lus10028860.g, Lus10028873.g, Lus10028878.g,
Lus10028879.g, Lus10028909.g, Lus10028961.g, Lus10028968.g, Lus10028988.g, Lus10029074.g, Lus10029240.g, Lus10029266.g, Lus10029292.g, Lus10029302.g, Lus10029336.g, Lus10029338.g, Lus10029374.g, Lus10029401.g, Lus10029482.g, Lus10029517.g, Lus10029525.g, Lus10029541.g, Lus10029554.g, Lus10029559.g, Lus10029695.g, Lus10029744.g, Lus10029825.g, Lus10029836.g, Lus10029837.g,
Lus10029839.g, Lus10029868.g, Lus10029872.g, Lus10029904.g, Lus10029906.g, Lus10029924.g, Lus10029934.g, Lus10029942.g, Lus10030115.g, Lus10030155.g, Lus10030156.g, Lus10030159.g, Lus10030181.g, Lus10030230.g, Lus10030312.g, Lus10030322.g, Lus10030385.g, Lus10030396.g, Lus10030424.g, Lus10030429.g, Lus10030458.g, Lus10030459.g, Lus10030460.g, Lus10030462.g, Lus10030491.g,
Lus10030515.g, Lus10030519.g, Lus10030520.g, Lus10030547.g, Lus10030552.g, Lus10030553.g, Lus10030591.g, Lus10030608.g, Lus10030644.g, Lus10030647.g, Lus10030675.g, Lus10030723.g, Lus10030750.g, Lus10030797.g, Lus10030829.g, Lus10030837.g, Lus10030894.g, Lus10030978.g, Lus10031012.g, Lus10031015.g, Lus10031028.g, Lus10031060.g, Lus10031097.g, Lus10031102.g, Lus10031134.g,
Lus10031166.g, Lus10031348.g, Lus10031376.g, Lus10031377.g, Lus10031401.g, Lus10031562.g, Lus10031576.g, Lus10031619.g, Lus10031667.g, Lus10031685.g, Lus10031842.g, Lus10031852.g, Lus10031864.g, Lus10031929.g, Lus10031931.g, Lus10031970.g, Lus10031993.g, Lus10032029.g, Lus10032047.g, Lus10032060.g, Lus10032061.g, Lus10032108.g, Lus10032111.g, Lus10032158.g, Lus10032201.g,
Lus10032263.g, Lus10032291.g, Lus10032307.g, Lus10032375.g, Lus10032405.g, Lus10032407.g, Lus10032440.g, Lus10032456.g, Lus10032551.g, Lus10032576.g, Lus10032592.g, Lus10032641.g, Lus10032696.g, Lus10032735.g, Lus10032742.g, Lus10032743.g, Lus10032756.g, Lus10032764.g, Lus10032794.g, Lus10032805.g, Lus10032817.g, Lus10032858.g, Lus10032894.g, Lus10032913.g, Lus10032971.g,
Lus10032978.g, Lus10032992.g, Lus10033012.g, Lus10033102.g, Lus10033164.g, Lus10033227.g, Lus10033247.g, Lus10033266.g, Lus10033336.g, Lus10033355.g, Lus10033369.g, Lus10033441.g, Lus10033442.g, Lus10033492.g, Lus10033512.g, Lus10033521.g, Lus10033537.g, Lus10033553.g, Lus10033601.g, Lus10033604.g, Lus10033608.g, Lus10033622.g, Lus10033635.g, Lus10033724.g, Lus10033741.g,
Lus10033756.g, Lus10033758.g, Lus10033782.g, Lus10033862.g, Lus10033893.g, Lus10033938.g, Lus10033963.g, Lus10033973.g, Lus10034062.g, Lus10034088.g, Lus10034116.g, Lus10034125.g, Lus10034154.g, Lus10034164.g, Lus10034179.g, Lus10034181.g, Lus10034188.g, Lus10034196.g, Lus10034283.g, Lus10034304.g, Lus10034334.g, Lus10034365.g, Lus10034379.g, Lus10034421.g, Lus10034439.g,
Lus10034442.g, Lus10034455.g, Lus10034463.g, Lus10034492.g, Lus10034495.g, Lus10034499.g, Lus10034503.g, Lus10034538.g, Lus10034544.g, Lus10034557.g, Lus10034558.g, Lus10034566.g, Lus10034614.g, Lus10034619.g, Lus10034666.g, Lus10034727.g, Lus10034759.g, Lus10034965.g, Lus10034995.g, Lus10035017.g, Lus10035021.g, Lus10035022.g, Lus10035027.g, Lus10035043.g, Lus10035050.g,
Lus10035056.g, Lus10035133.g, Lus10035163.g, Lus10035212.g, Lus10035226.g, Lus10035227.g, Lus10035236.g, Lus10035252.g, Lus10035261.g, Lus10035293.g, Lus10035295.g, Lus10035311.g, Lus10035373.g, Lus10035388.g, Lus10035482.g, Lus10035527.g, Lus10035596.g, Lus10035667.g, Lus10035676.g, Lus10035685.g, Lus10035735.g, Lus10035788.g, Lus10035805.g, Lus10035839.g, Lus10035869.g,
Lus10035876.g, Lus10035903.g, Lus10035975.g, Lus10035999.g, Lus10036002.g, Lus10036078.g, Lus10036111.g, Lus10036119.g, Lus10036136.g, Lus10036174.g, Lus10036175.g, Lus10036207.g, Lus10036325.g, Lus10036355.g, Lus10036358.g, Lus10036396.g, Lus10036430.g, Lus10036536.g, Lus10036674.g, Lus10036749.g, Lus10036764.g, Lus10036775.g, Lus10036793.g, Lus10036794.g, Lus10036848.g,
Lus10036869.g, Lus10036912.g, Lus10036913.g, Lus10037056.g, Lus10037146.g, Lus10037175.g, Lus10037201.g, Lus10037229.g, Lus10037260.g, Lus10037270.g, Lus10037274.g, Lus10037385.g, Lus10037387.g, Lus10037402.g, Lus10037420.g, Lus10037422.g, Lus10037438.g, Lus10037515.g, Lus10037517.g, Lus10037538.g, Lus10037572.g, Lus10037613.g, Lus10037639.g, Lus10037646.g, Lus10037656.g,
Lus10037675.g, Lus10037690.g, Lus10037719.g, Lus10037721.g, Lus10037783.g, Lus10037809.g, Lus10037853.g, Lus10037869.g, Lus10037874.g, Lus10037876.g, Lus10037935.g, Lus10037956.g, Lus10037988.g, Lus10038009.g, Lus10038011.g, Lus10038028.g, Lus10038030.g, Lus10038031.g, Lus10038128.g, Lus10038135.g, Lus10038148.g, Lus10038176.g, Lus10038198.g, Lus10038199.g, Lus10038209.g,
Lus10038228.g, Lus10038243.g, Lus10038294.g, Lus10038318.g, Lus10038331.g, Lus10038345.g, Lus10038346.g, Lus10038407.g, Lus10038420.g, Lus10038527.g, Lus10038550.g, Lus10038564.g, Lus10038585.g, Lus10038619.g, Lus10038621.g, Lus10038654.g, Lus10038668.g, Lus10038672.g, Lus10038703.g, Lus10038741.g, Lus10038847.g, Lus10038848.g, Lus10038913.g, Lus10038958.g, Lus10039002.g,
Lus10039009.g, Lus10039024.g, Lus10039222.g, Lus10039288.g, Lus10039295.g, Lus10039300.g, Lus10039352.g, Lus10039370.g, Lus10039431.g, Lus10039434.g, Lus10039445.g, Lus10039462.g, Lus10039464.g, Lus10039471.g, Lus10039477.g, Lus10039491.g, Lus10039542.g, Lus10039594.g, Lus10039598.g, Lus10039609.g, Lus10039629.g, Lus10039673.g, Lus10039742.g, Lus10039787.g, Lus10039840.g,
Lus10039877.g, Lus10039893.g, Lus10039896.g, Lus10039902.g, Lus10039910.g, Lus10039952.g, Lus10039985.g, Lus10040011.g, Lus10040069.g, Lus10040125.g, Lus10040143.g, Lus10040168.g, Lus10040194.g, Lus10040198.g, Lus10040199.g, Lus10040206.g, Lus10040224.g, Lus10040240.g, Lus10040247.g, Lus10040282.g, Lus10040305.g, Lus10040313.g, Lus10040358.g, Lus10040372.g, Lus10040379.g,
Lus10040467.g, Lus10040477.g, Lus10040518.g, Lus10040575.g, Lus10040614.g, Lus10040624.g, Lus10040661.g, Lus10040683.g, Lus10040700.g, Lus10040735.g, Lus10040752.g, Lus10040759.g, Lus10040782.g, Lus10040796.g, Lus10040821.g, Lus10040839.g, Lus10040862.g, Lus10040864.g, Lus10040890.g, Lus10040893.g, Lus10040902.g, Lus10040930.g, Lus10040931.g, Lus10040932.g, Lus10040966.g,
Lus10040972.g, Lus10041010.g, Lus10041013.g, Lus10041074.g, Lus10041093.g, Lus10041103.g, Lus10041128.g, Lus10041139.g, Lus10041156.g, Lus10041209.g, Lus10041289.g, Lus10041308.g, Lus10041322.g, Lus10041323.g, Lus10041434.g, Lus10041467.g, Lus10041497.g, Lus10041528.g, Lus10041636.g, Lus10041645.g, Lus10041675.g, Lus10041687.g, Lus10041698.g, Lus10041716.g, Lus10041729.g,
Lus10041761.g, Lus10041916.g, Lus10041951.g, Lus10041987.g, Lus10042000.g, Lus10042011.g, Lus10042018.g, Lus10042065.g, Lus10042069.g, Lus10042206.g, Lus10042243.g, Lus10042298.g, Lus10042324.g, Lus10042341.g, Lus10042350.g, Lus10042361.g, Lus10042362.g, Lus10042382.g, Lus10042390.g, Lus10042414.g, Lus10042454.g, Lus10042474.g, Lus10042496.g, Lus10042529.g, Lus10042546.g,
Lus10042561.g, Lus10042592.g, Lus10042613.g, Lus10042615.g, Lus10042644.g, Lus10042696.g, Lus10042726.g, Lus10042729.g, Lus10042734.g, Lus10042774.g, Lus10042876.g, Lus10042890.g, Lus10042910.g, Lus10042925.g, Lus10042942.g, Lus10042961.g, Lus10042963.g, Lus10043028.g, Lus10043051.g, Lus10043052.g, Lus10043080.g, Lus10043081.g, Lus10043174.g, Lus10043202.g, Lus10043222.g,
Lus10043253.g, Lus10043285.g, Lus10043290.g, Lus10043327.g, Lus10043392.g, Lus10043404.g, Lus10043410.g, Lus10043419.g, Lus10043460.g
